Tyrosine, Tryptophan, and Phenylalanine Metabolism in Peptoanaerobacter stomatis CM2
Subsystem of EMBL GEMs Peptoanaerobacter stomatis CM2, a genome-scale metabolic model of Peptoanaerobacter stomatis CM2. It holds 14 reactions and 13 genes.
The model file names no subsystems; reactions are grouped by the subsystem or pathway that their identifiers have in BiGG, VMH, KEGG or MetaCyc, so a group may be only a fragment of its pathway.

1. 3-deoxy-D-arabino-heptulosonate 7-phosphate synthetase (DDPA), EC 2.5.1.54
   D-Erythrose 4-phosphate + H2O + Phosphoenolpyruvate -> 2-Dehydro-3-deoxy-D-arabino-heptonate 7-phosphate + Phosphate  (cytosol)
   Genes: WP_009526524.1

2. 3-dehydroquinate synthase (DHQS), EC 4.2.3.4
   2-Dehydro-3-deoxy-D-arabino-heptonate 7-phosphate -> 3-Dehydroquinate + Phosphate  (cytosol)
   Genes: WP_009526525.1

3. 3-dehydroquinate dehydratase, irreversible (DHQTi), EC 4.2.1.10
   3-Dehydroquinate -> 3-Dehydroshikimate + H2O  (cytosol)
   Genes: WP_009526529.1

4. Shikimate dehydrogenase (SHK3Dr), EC 1.1.1.282
   3-Dehydroshikimate + H+ + NADPH <-> NADP+ + Shikimate  (cytosol)
   Genes: WP_009526528.1

5. Shikimate kinase (SHKK), EC 2.7.1.71
   ATP + Shikimate -> ADP + H+ + Shikimate 5-phosphate  (cytosol)

6. 3-phosphoshikimate 1-carboxyvinyltransferase (PSCVT), EC 2.5.1.19
   Phosphoenolpyruvate + Shikimate 5-phosphate <-> 5-O-(1-Carboxyvinyl)-3-phosphoshikimate + Phosphate  (cytosol)
   Genes: WP_009526526.1

7. Chorismate synthase (CHORS), EC 4.2.3.5
   5-O-(1-Carboxyvinyl)-3-phosphoshikimate -> Chorismate + Phosphate  (cytosol)
   Genes: WP_009526527.1

8. Chorismate mutase (CHORM), EC 5.4.99.5
   Chorismate -> Prephenate  (cytosol)
   Genes: WP_009524803.1 or WP_009526524.1 or WP_009526553.1 or WP_009527959.1

9. Prephenate dehydrogenase (PPND), EC 1.3.1.12
   NAD+ + Prephenate -> 3-(4-Hydroxyphenyl)pyruvate + CO2 + NADH  (cytosol)
   Genes: WP_009527958.1

10. Tyrosine transaminase (TYRTA), EC 2.6.1.1, 2.6.1.5, 2.6.1.57
   2-Oxoglutarate + L-Tyrosine <-> 3-(4-Hydroxyphenyl)pyruvate + L-Glutamate  (cytosol)
   Genes: WP_009527320.1

11. Phenylalanine transaminase (PHETA1), EC 2.6.1.9
   2-Oxoglutarate + L-Phenylalanine <-> L-Glutamate + Phenylpyruvate  (cytosol)
   Genes: WP_009527320.1

12. Prephenate dehydratase (PPNDH), EC 4.2.1.91
   H+ + Prephenate -> CO2 + H2O + Phenylpyruvate  (cytosol)
   Genes: WP_009526553.1 or WP_009527959.1

13. Tryptophanase (L-tryptophan) (TRPAS2), EC 4.1.99.1
   H2O + L-Tryptophan <-> Indole + Ammonium + Pyruvate  (cytosol)
   Genes: WP_009527268.1

14. Tryptophan synthase (indole) (TRPS2), EC 4.2.1.20
   Indole + L-Serine -> H2O + L-Tryptophan  (cytosol)
   Genes: WP_009528215.1